Organism: Brassica oleracea var. capitata
Source: Boleracea_capitataCyc enzyme list, placed on PMN pathways by enzyme name (computationally predicted pathway/genome database)

Reactions in order:
1. uroporphyrinogen-III + 4 H+ => coproporphyrinogen III + 4 CO2 (EC 4.1.1.37)
   enzyme: uroporphyrinogen decarboxylase, encoded by Bol006872, Bol037376, Bol005106, Bol035632, Bol011104
2. coproporphyrinogen III + dioxygen + 2 H+ => protoporphyrinogen IX + 2 CO2 + 2 H2O (EC 1.3.3.3)
   enzyme: coproporphyrinogen III oxidase, encoded by Bol018388, Bol018386, Bol040826
3. protoporphyrinogen IX + 3 dioxygen => protoporphyrin IX + 3 hydrogen peroxide (EC 1.3.3.4)
   enzyme: protoporphyrinogen oxidase, encoded by Bol043375, Bol040746
4. protoporphyrin IX + Fe2+ => protoheme + 2 H+ (EC 4.98.1.1; location: periplasm (sensu Gram-negative Bacteria), cytosol)
   enzyme: ferrochelatase, encoded by Bol044633, Bol032478, Bol022312

Genes (13): Bol006872, Bol037376, Bol005106, Bol035632, Bol011104, Bol018388, Bol018386, Bol040826, Bol043375, Bol040746, Bol044633, Bol032478, Bol022312

The pathway described above is: heme b biosynthesis I (aerobic)

Identifier: HEME-BIOSYNTHESIS-II
Pathway class: Heme b Biosynthesis
Part of: superpathay of heme b biosynthesis from glutamate
Linked pathways: heme b -> protoheme + (2E,6E)-farnesyl diphosphate + H2O => ferroheme o + diphosphate; uroporphyrinogen-III -> tetrapyrrole biosynthesis I (from glutamate)
Evidence in the reference record: experimental

Summary (from the reference record of this pathway):
General background: Heme (protoheme, heme b) is an iron-containing prosthetic group found in many essential proteins including cytochromes and heme-containing globins. It is a porphyrin member of the cyclic tetrapyrroles. It is biosynthesized as protoheme, but different derivatives of protoheme can be formed that differ in modifications to the porphyrin ring, including how it is bound to the protein, such as for instance in heme o or heme d. The protoheme biosynthetic pathway shown here for plants is generally found in archae and some bacteria (including ECOLI) [PMID 13680202] [PMID 12177321] [PMID 16093570]. In all these organisms the tetrapyrrole biosynthesis pathway starts with glutamate (see tetrapyrrole biosynthesis I (from glutamate)). Plants biosynthesize heme and compounds derived from heme via glutamate for various biological functions such as photosynthetic and respiratory cytochromes (energy transduction), oxidases (catalase, peroxidase) employed for scavenging reactive oxygen species (ROS), hemoglobin including leghemoglobin (oxygen homeostasis) and cytochrome P450 for the production of specialized (secondary) metabolites [PMID 17416636]. There is a similar pathway for the biosynthesis of heme in E.coli and several other species of bacteria. However, it includes an enzyme, anaerobic coproporphyrinogen III oxidase (EC 1.3.99.22), that can catalyze the transition from coproporphyrinogen III to protoporphyrinogen IX without the need for molecular oxygen. This enzyme is found in many bacteria, but does not appear to be present in archaea or eukarya (the only reference for the enzyme in a eukaryote is in the organism Tetrahymena thermophila, but this finding is based on sequence analysis alone, and has not been verified biochemically) [PMID 12114526]. About the pathway: There are several branchpoints along the way from glutamate to heme that give rise to various other essential, structural related compounds of heme. One branch point at uroporphyrinogen-III leads to biosynthesis of siroheme (see siroheme biosynthesis), a heme-like prosthetic group that is found in only two but indispensable plant enzymes, sulfite and nitrite reductases [PMID 9006913]. A second branch point at protoporphyrin IX leads to biosynthesis of chlorophyll in plants (see 3,8-divinyl-chlorophyllide a biosynthesis I (aerobic, light-dependent)) and bacteriochlorophyll in photosynthetic bacteria. Two enzymes at that branchpoint, i.e. ferrochelatase [PMID 17416636] and Mg-chelatase decide whether protoporphyrin IX is channeled towards Mg-containing chlorophyllides or Fe-containing hemes. The two ferrochelatases (FC1 and FC2) found in Arabidopsis thaliana have been identified and characterized. The difference in expression pattern and localization between the two ferrochelatases has been interpreted as a division of the corresponding function. FC1 has been shown to be co-expressed with the entry enzyme of the tetrapyrrole biosynthesis I (from glutamate), i.e. glutamyl-tRNA reductase (HEMA2) and is involved under normal conditions in heme biosynthesis in non-photosynthetic tissues. However, under oxidative stress, FC1 together with HEMA2 is induced in photosynthetic tissues and contributes to heme supply for defensive hemoproteins such as cytochrome P450's. The other cooperative pair, i.e. FC2 and HEMA1 is involved under normal conditions in heme biosynthesis in photosynthetic tissues [PMID 17416636]. Two more enzymes involved in the heme biosynthesis have been characterized in Arabidopsis thaliana so far. Coproporphyrinogen III oxidase, which forms protoporphyrinogen IX by oxidative decarboxylation and protoporphyrinogen oxidase generating protoporphyrin IX the aforementioned branchpoint compound of the pathway [PMID 8982084].
